CTP biosynthesis via de novo pathway in Belliella pelovolcani

Class: Pyrimidine metabolism. Proteins placed by automatic annotation (unreviewed entries).

Sub-pathway: UDP from UMP (UMPK route)
Step 1 of 1: UMP kinase (EC 2.7.4.22). Genes: pyrH (SAMN05421761_108107, A0A1N7N362)
  UMP + ATP = UDP + ADP [RHEA:24400]

Sub-pathway: CTP from UDP
Step 2 of 2: CTP synthase (glutamine hydrolyzing) (EC 6.3.4.2). Genes: pyrG (SAMN05421761_10778, A0A1N7MS19)
  UTP + L-glutamine + ATP + H2O = CTP + L-glutamate + ADP + phosphate + 2 H(+) [RHEA:26426]
  L-glutamine + H2O = L-glutamate + NH4(+) [RHEA:15889]
  UTP + NH4(+) + ATP = CTP + ADP + phosphate + 2 H(+) [RHEA:16597]
